Pentose and glucuronate interconversions in Bacillus velezensis L H15
Subsystem of AGORA2 Bacillus velezensis L H15, a genome-scale metabolic model of Bacillus velezensis L H15, version 2.01. It holds 11 reactions and 11 genes.

- L-arabinitol + NADP+ <-> L-arabinose + H+ + NADPH in the cytosol. L-arabinitol:NADP oxidoreductase (EC 1.1.1.21), encoded by Bacillus_velezensis_L_H15__.RAST.CDS.185 or Bacillus_velezensis_L_H15__.RAST.CDS.3152 or Bacillus_velezensis_L_H15__.RAST.CDS.2725.
- L-arabinose <-> L-Ribulose in the cytosol. L-arabinose isomerase (EC 5.3.1.4), encoded by Bacillus_velezensis_L_H15__.RAST.CDS.2701.
- D-glucuronate <-> D-Fructuronate in the cytosol. glucuronate isomerase (D-glucuronate) (EC 5.3.1.12), encoded by Bacillus_velezensis_L_H15__.RAST.CDS.1181.
- D-Mannonate + NAD+ <-> D-Fructuronate + H+ + NADH in the cytosol. Mannonate oxidoreductase (EC 1.1.1.57), encoded by Bacillus_velezensis_L_H15__.RAST.CDS.1866.
- D-Galacturonate <-> D-Tagaturonate in the cytosol. glucuronate isomerase (D-galacturonate) (EC 5.3.1.12), encoded by Bacillus_velezensis_L_H15__.RAST.CDS.1181.
- D-Altronate + NAD+ <-> H+ + NADH + D-Tagaturonate in the cytosol. tagaturonate reductase (EC 1.1.1.58), encoded by Bacillus_velezensis_L_H15__.RAST.CDS.1184.
- D-Mannonate -> 2-Dehydro-3-deoxy-D-gluconate + H2O in the cytosol. D-mannonate hydrolyase (EC 4.2.1.8), encoded by Bacillus_velezensis_L_H15__.RAST.CDS.1865.
- 2-Dehydro-3-deoxy-D-gluconate + ATP -> 2-Dehydro-3-deoxy-D-gluconate 6-phosphate + ADP + H+ in the cytosol. 2-dehydro-3-deoxygluconokinase (EC 2.7.1.178, 2.7.1.45), encoded by Bacillus_velezensis_L_H15__.RAST.CDS.1862.
- L-Ribulose 5-phosphate <-> D-xylulose 5-phosphate(2-) in the cytosol. L-ribulose-phosphate 4-epimerase (EC 5.1.3.4), encoded by Bacillus_velezensis_L_H15__.RAST.CDS.2699.
- H2O + 2 NAD+ + UDPglucose <-> 3 H+ + 2 NADH + UDP-D-glucuronate in the cytosol. UDPglucoseNAD+ oxidoreductase (EC 1.1.1.22), no gene assigned.
- aldehydo-D-xylose <-> D-xylulose in the cytosol. xylose isomerase (EC 5.3.1.5), encoded by Bacillus_velezensis_L_H15__.RAST.CDS.1802.